A KEGG organism pathway
Organism: Thermococcus pacificus (Prokaryotes > Archaea > Methanobacteriota > Thermococcus)
Derived from the reference map by orthology, which does not show that the pathway is active here.

## Reactions
- 4-Aminobutanoate <=> Succinate semialdehyde. 4-Aminobutanoate + 2-Oxoglutarate <=> Succinate semialdehyde + L-Glutamate (R01648, EC 2.6.1.19). Catalysed by 4-aminobutyrate aminotransferase: A3L08_01845, A3L08_02450, A3L08_06150.
- L-Glutamate <=> Ammonia + 2-Oxoglutarate. L-Glutamate + NAD+ + H2O <=> 2-Oxoglutarate + Ammonia + NADH + H+ (R00243, EC 1.4.1.3). Catalysed by glutamate dehydrogenase (NAD(P)+): A3L08_04525.
- L-Glutamate <=> Ammonia + 2-Oxoglutarate. L-Glutamate + NADP+ + H2O <=> 2-Oxoglutarate + Ammonia + NADPH + H+ (R00248, EC 1.4.1.13, 1.4.1.3). Catalysed by glutamate dehydrogenase (NAD(P)+): A3L08_04525; glutamate synthase (NADPH) small chain: A3L08_00335, A3L08_00760, A3L08_06585.
- L-Glutamine + 2-Oxoglutarate => L-Glutamate. 2 L-Glutamate + NADP+ <=> L-Glutamine + 2-Oxoglutarate + NADPH + H+ (R00114, EC 1.4.1.13). Catalysed by glutamate synthase (NADPH) small chain: A3L08_00335, A3L08_00760, A3L08_06585.
- L-Glutamate => L-Glutamine. ATP + L-Glutamate + Ammonia <=> ADP + Orthophosphate + L-Glutamine (R00253, EC 6.3.1.2). Catalysed by glutamine synthetase: A3L08_02695.
- L-Glutamine => Ammonia + L-Glutamate. L-Glutamine + H2O <=> L-Glutamate + Ammonia (R00256, EC 3.5.1.2). Catalysed by phosphoribosylformylglycinamidine synthase subunit PurQ / glutaminase: A3L08_03270.
- L-Glutamine => D-Glucosamine 6-phosphate. L-Glutamine + D-Fructose 6-phosphate <=> L-Glutamate + D-Glucosamine 6-phosphate (R00768, EC 2.6.1.16). Catalysed by glutamine---fructose-6-phosphate transaminase (isomerizing): A3L08_07285.
- L-Glutamine => 5-Phosphoribosylamine. 5-Phosphoribosylamine + Diphosphate + L-Glutamate <=> L-Glutamine + 5-Phospho-alpha-D-ribose 1-diphosphate + H2O (R01072, EC 2.4.2.14). Catalysed by amidophosphoribosyltransferase: A3L08_03230.
- L-Aspartate <=> Oxaloacetate. L-Aspartate + 2-Oxoglutarate <=> Oxaloacetate + L-Glutamate (R00355, EC 2.6.1.1). Catalysed by aspartate aminotransferase: A3L08_00190.
- L-Aspartate => Oxaloacetate. L-Aspartate + H2O + Oxygen <=> Oxaloacetate + Ammonia + Hydrogen peroxide (R00357, EC 1.4.3.16). Catalysed by L-aspartate oxidase: A3L08_03195.
- L-Asparagine => L-Aspartate. L-Asparagine + H2O <=> L-Aspartate + Ammonia (R00485, EC 3.5.1.1). Catalysed by L-asparaginase: A3L08_03770; L-asparaginase / beta-aspartyl-peptidase: A3L08_00865.
- L-Aspartate <=> D-Aspartate (R00491, EC 5.1.1.13). Catalysed by aspartate racemase: A3L08_07765.
- L-Aspartate <=> L-Asparagine. ATP + L-Aspartate + L-Glutamine + H2O <=> AMP + Diphosphate + L-Asparagine + L-Glutamate (R00578, EC 6.3.5.4). Catalysed by asparagine synthase (glutamine-hydrolysing): A3L08_09375.
- L-Aspartate => N6-(1,2-Dicarboxyethyl)-AMP. GTP + IMP + L-Aspartate <=> GDP + Orthophosphate + N6-(1,2-Dicarboxyethyl)-AMP (R01135, EC 6.3.4.4). Catalysed by adenylosuccinate synthase: A3L08_08460.
- N6-(1,2-Dicarboxyethyl)-AMP => Fumarate. N6-(1,2-Dicarboxyethyl)-AMP <=> Fumarate + AMP (R01083, EC 4.3.2.2). Catalysed by adenylosuccinate lyase: A3L08_08565.
- L-Aspartate => N-Carbamoyl-L-aspartate. Carbamoyl phosphate + L-Aspartate <=> Orthophosphate + N-Carbamoyl-L-aspartate (R01397, EC 2.1.3.2). Catalysed by aspartate carbamoyltransferase catalytic subunit: A3L08_01080; aspartate carbamoyltransferase regulatory subunit: A3L08_01085.

The pathway described above: Alanine, aspartate and glutamate metabolism - Thermococcus pacificus
KEGG pathway tpaf00250
Class: Metabolism > Amino acid metabolism
